Pathway: Polycomb repressive complex - Remersonia thermophila
KEGG pathway rthe03083
Organism: Remersonia thermophila (Eukaryotes > Fungi > Ascomycetes > Sordariomycetes)
Projected from a reference pathway through KEGG orthologs, so not all of it need apply to this organism.
Class: Genetic Information Processing > Chromosome

Genes
  VTJ83DRAFT_905 (98129244): S-phase kinase-associated protein 1 [K03094]
  VTJ83DRAFT_2048 (98122919): casein kinase II subunit beta [K03115]
  VTJ83DRAFT_5392 (98126631): casein kinase II subunit beta [K03115]
  VTJ83DRAFT_741 (98128873): histone deacetylase 1/2 [K06067; EC 3.5.1.98]
  VTJ83DRAFT_3155 (98124146): ubiquitin-conjugating enzyme E2 D [K06689; EC 2.3.2.23]
  VTJ83DRAFT_1921 (98122778): histone-binding protein RBBP4 [K10752]
  VTJ83DRAFT_4770 (98125940): polycomb protein EED [K11462]
  VTJ83DRAFT_3058 (98124041): DDB1- and CUL4-associated factor 7 [K11805]
  VTJ83DRAFT_3433 (98124455): ubiquitin carboxyl-terminal hydrolase 7 [K11838; EC 3.4.19.12]
  VTJ83DRAFT_1684 (98122514): pre-rRNA-processing protein IPI1 [K14827]
  VTJ83DRAFT_261 (98123543): COMPASS component SWD3 [K14963]
